1,4-dihydroxy-2-naphthoate biosynthesis in Granulicella aggregans

Class: Quinol/quinone metabolism. Proteins placed by automatic annotation (unreviewed entries).

Other members. Genes: HDF16_000215 (A0A7W8E1R0)
